Fatty acid metabolism in Coffea arabica

Class: Lipid metabolism. Proteins placed by automatic annotation (unreviewed entries).

Other members. Genes: LOC113693171 (A0A6P6SNT3), LOC113693864 (A0A6P6SR76), LOC113743277 (A0A6P6XJB3)
